Roseitalea-porphyridii (paromita98/RECONSTRUCTION-OF-GENOME-SCALE-METABOLIC-MODEL), a genome-scale metabolic model of Roseitalea porphyridii: subsystems with one or two reactions (part 5 of 5)

1. formaldehyde:NAD+ oxidoreductase (mycothiol-formylating), EC 1.1.1.306, 1.2.1.66
   NAD + Formaldehyde + Mycothiol ⇌ H+ + NADH + S-Formylmycothiol  (cytosol)
   Genes: NZ_CP036532_1_2789605_2788520
2. S-(hydroxymethyl)mycothiol:NAD+ oxidoreductase, EC 1.1.1.306, 1.2.1.66
   NAD + (1S,2R,3R,4S,5S,6R)-2,3,4,5,6-pentahydroxycyclohexyl 2-{[N-acetyl-S-(hydroxymethyl)-L-cysteinyl]amino}-2-deoxy-alpha-D-glucopyranoside ⇌ H+ + NADH + S-Formylmycothiol  (cytosol)
   Genes: NZ_CP036532_1_2789605_2788520
Subsystem: formaldehyde oxidation V (bacillithiol-dependent)

1. 9H-carbazole,NADH:oxygen oxidoreductase (2,3-hydroxylating), EC 1.14.12.22
   H+ + O2 + NADH + Carbazole → NAD + 2'-Aminobiphenyl-2,3-diol  (cytosol)
   Genes: NZ_CP036532_1_1028782_1027526
Subsystem: carbazole degradation

1. 4-amino-4-deoxychorismate pyruvate-lyase, EC 4.1.3.38
   ADC → H+ + Pyruvate + ABEE  (cytosol)
Subsystem: 4-aminobenzoate biosynthesis II

1. D-sorbitol-6-phosphate:NAD 2-oxidoreductase, EC 1.1.1.140
   NAD + Sorbitol 6-phosphate ⇌ H+ + NADH + D-fructose-6-phosphate  (cytosol)
2. D-Mannitol-1-phosphate:NAD+ 5-oxidoreductase, EC 1.1.1.140
   NAD + D-mannitol-1-phosphate ⇌ H+ + NADH + 6-O-phosphonato-beta-D-fructofuranose  (cytosol)
Subsystem: L-sorbose degradation

1. D-sorbitol-6-phosphate:NAD 2-oxidoreductase, EC 1.1.1.140
   NAD + Sorbitol 6-phosphate ⇌ H+ + NADH + D-fructose-6-phosphate  (cytosol)
2. D-Mannitol-1-phosphate:NAD+ 5-oxidoreductase, EC 1.1.1.140
   NAD + D-mannitol-1-phosphate ⇌ H+ + NADH + 6-O-phosphonato-beta-D-fructofuranose  (cytosol)
Subsystem: D-sorbitol degradation II

1. rxn03894, EC 2.5.1.39
   4-Hydroxybenzoate + all-trans-Hexaprenyl diphosphate → PPi + H+ + 3-Hexaprenyl-4-hydroxybenzoate  (cytosol)
2. solanesyl-diphosphate:4-hydroxybenzoate nonaprenyltransferase, EC 2.5.1.39
   4-Hydroxybenzoate + Solanesyl diphosphate → PPi + H+ + Nonaprenyl-4-hydroxybenzoate  (cytosol)
Subsystem: plastoquinol-9 biosynthesis II

1. chlorophyll chlorophyllidohydrolase, EC 3.1.1.14
   H2O + Chlorophyll a ⇌ 2 H+ + Phytol + Chlorophyllide  (cytosol)
   Genes: NZ_CP036532_1_3449608_3450570
2. chlorophyll chlorophyllidohydrolase, EC 3.1.1.14
   H2O + Chlorophyll b ⇌ Phytol + Chlorophyllide b  (cytosol)
   Genes: NZ_CP036532_1_3449608_3450570
Subsystem: chlorophyll a degradation I

1. chlorophyll chlorophyllidohydrolase, EC 3.1.1.14
   H2O + Chlorophyll a ⇌ 2 H+ + Phytol + Chlorophyllide  (cytosol)
   Genes: NZ_CP036532_1_3449608_3450570
2. chlorophyll chlorophyllidohydrolase, EC 3.1.1.14
   H2O + Chlorophyll b ⇌ Phytol + Chlorophyllide b  (cytosol)
   Genes: NZ_CP036532_1_3449608_3450570
Subsystem: chlorophyll a degradation II

1. chlorophyll chlorophyllidohydrolase, EC 3.1.1.14
   H2O + Chlorophyll a ⇌ 2 H+ + Phytol + Chlorophyllide  (cytosol)
   Genes: NZ_CP036532_1_3449608_3450570
2. chlorophyll chlorophyllidohydrolase, EC 3.1.1.14
   H2O + Chlorophyll b ⇌ Phytol + Chlorophyllide b  (cytosol)
   Genes: NZ_CP036532_1_3449608_3450570
Subsystem: chlorophyll a degradation III

1. taurine:pyruvate aminotransferase, EC 2.6.1.77
   Pyruvate + Taurine ⇌ L-Alanine + Sulfoacetaldehyde  (cytosol)
   Genes: NZ_CP036532_1_2036838_2038202 or NZ_CP036532_1_2572234_2570879 or NZ_CP036532_1_2906502_2907854
Subsystem: taurine degradation I

1. vanillin:NAD oxidoreductase, EC 1.2.1.67
   H2O + NAD + Vanillin → 2 H+ + NADH + Vanillate  (cytosol)
   Genes: NZ_CP036532_1_2249165_2247795
2. Vanillin: NAD oxidoreductase (34dhbald), EC 1.2.1.67
   H2O + NAD + Protocatechualdehyde ⇌ H+ + NADH + Protocatechuate  (cytosol)
   Genes: NZ_CP036532_1_2249165_2247795
Subsystem: vanillin and vanillate degradation I

1. vanillin:NAD oxidoreductase, EC 1.2.1.67
   H2O + NAD + Vanillin → 2 H+ + NADH + Vanillate  (cytosol)
   Genes: NZ_CP036532_1_2249165_2247795
2. Vanillin: NAD oxidoreductase (34dhbald), EC 1.2.1.67
   H2O + NAD + Protocatechualdehyde ⇌ H+ + NADH + Protocatechuate  (cytosol)
   Genes: NZ_CP036532_1_2249165_2247795
Subsystem: vanillin and vanillate degradation II

1. GDP-mannose:3-phosphoglycerate 3-a-D-mannosyltransferase, EC 2.4.1.217
   H+ + 3-Phosphoglycerate + GDP-mannose ⇌ GDP + 2-(alpha-D-Mannosyl)-3-phosphoglycerate  (cytosol)
   Genes: NZ_CP036532_1_2767838_2769049
2. alpha-D-mannosyl-3-phosphoglycerate phosphohydrolase, EC 3.1.3.70
   H2O + 2-(alpha-D-Mannosyl)-3-phosphoglycerate → Phosphate + H+ + alpha-Mannosylglycerate  (cytosol)
Subsystem: mannosylglycerate biosynthesis I

1. sulfopyruvate carboxy-lyase, EC 4.1.1.79
   H+ + 3-Sulfopyruvate → CO2 + Sulfoacetaldehyde  (cytosol)
Subsystem: coenzyme M biosynthesis I

1. UDP-6-sulfo-6-deoxyglucose sulfohydrolase, EC 3.13.1.1
   UDP-glucose + Sulfite → H2O + UDP-6-sulfoquinovose  (cytosol)
   Genes: NZ_CP036532_1_3426342_3427505
Subsystem: sulfoquinovosyl diacylglycerol biosynthesis

1. chlorophyllide-a:NADP+ oxidoreductase, EC 1.3.1.75
   H+ + NADPH + Divinyl chlorophyllide a → NADP + Chlorophyllide  (cytosol)
2. chlorophyllide-a:NADP+ oxidoreductase, EC 1.3.1.75
   H+ + NADPH + Divinylprotochlorophyllide → NADP + Protochlorophyllide  (cytosol)
Subsystem: bacteriochlorophyll a biosynthesis

1. chlorophyllide-a:NADP+ oxidoreductase, EC 1.3.1.75
   H+ + NADPH + Divinyl chlorophyllide a → NADP + Chlorophyllide  (cytosol)
2. chlorophyllide-a:NADP+ oxidoreductase, EC 1.3.1.75
   H+ + NADPH + Divinylprotochlorophyllide → NADP + Protochlorophyllide  (cytosol)
Subsystem: bacteriochlorophyll d biosynthesis

1. chlorophyllide-a:NADP+ oxidoreductase, EC 1.3.1.75
   H+ + NADPH + Divinyl chlorophyllide a → NADP + Chlorophyllide  (cytosol)
2. chlorophyllide-a:NADP+ oxidoreductase, EC 1.3.1.75
   H+ + NADPH + Divinylprotochlorophyllide → NADP + Protochlorophyllide  (cytosol)
Subsystem: bacteriochlorophyll c biosynthesis

1. chlorophyllide-a:NADP+ oxidoreductase, EC 1.3.1.75
   H+ + NADPH + Divinyl chlorophyllide a → NADP + Chlorophyllide  (cytosol)
2. chlorophyllide-a:NADP+ oxidoreductase, EC 1.3.1.75
   H+ + NADPH + Divinylprotochlorophyllide → NADP + Protochlorophyllide  (cytosol)
Subsystem: bacteriochlorophyll e biosynthesis

1. chlorophyllide-a:phytyl-diphosphate phytyltransferase, EC 2.5.1.62
   H+ + Phytyl diphosphate + Chlorophyllide ⇌ PPi + Chlorophyll a  (cytosol)
2. chlorophyllide-b:phytyl-diphosphate phytyltransferase, EC 2.5.1.62
   Phytyl diphosphate + Chlorophyllide b ⇌ PPi + H+ + Chlorophyll b  (cytosol)
Subsystem: chlorophyll a biosynthesis III

1. chlorophyllide-a:phytyl-diphosphate phytyltransferase, EC 2.5.1.62
   H+ + Phytyl diphosphate + Chlorophyllide ⇌ PPi + Chlorophyll a  (cytosol)
2. chlorophyllide-b:phytyl-diphosphate phytyltransferase, EC 2.5.1.62
   Phytyl diphosphate + Chlorophyllide b ⇌ PPi + H+ + Chlorophyll b  (cytosol)
Subsystem: chlorophyll a2 biosynthesis

1. dTDP-3-amino-3,6-dideoxy-alpha-D-glucopyranose:2-oxoglutarate aminotransferase, EC 2.6.1.89
   L-Glutamate + dTDP-3-oxo-6-deoxy-D-glucose ⇌ 2-Oxoglutarate + dTDP-3-amino-3,6-dideoxy-D-glucose  (cytosol)
   Genes: NZ_CP036532_1_2885788_2884769
Subsystem: dTDP-3-acetamido-3,6-dideoxy-alpha-D-glucose biosynthesis

1. dTDP-3-amino-3,6-dideoxy-alpha-D-glucopyranose:2-oxoglutarate aminotransferase, EC 2.6.1.89
   L-Glutamate + dTDP-3-oxo-6-deoxy-D-glucose ⇌ 2-Oxoglutarate + dTDP-3-amino-3,6-dideoxy-D-glucose  (cytosol)
   Genes: NZ_CP036532_1_2885788_2884769
Subsystem: dTDP-alpha-D-mycaminose biosynthesis

1. dihydroflavonol 4-reductase (dihydrokaempferol 4-reductase) family (BAN), EC 1.3.1.77
   2 NADP + (-)-Epicatechin ⇌ 4 H+ + 2 NADPH + IdB 1027  (cytosol)
2. dihydroflavonol 4-reductase (dihydrokaempferol 4-reductase) family (BAN), EC 1.3.1.77
   2 NADP + (-)-Epigallocatechin ⇌ 4 H+ + 2 NADPH + Ephdine  (cytosol)
Subsystem: 2,3-cis-flavanols biosynthesis

1. dihydroflavonol 4-reductase (dihydrokaempferol 4-reductase) family (BAN), EC 1.3.1.77
   2 NADP + (-)-Epicatechin ⇌ 4 H+ + 2 NADPH + IdB 1027  (cytosol)
2. dihydroflavonol 4-reductase (dihydrokaempferol 4-reductase) family (BAN), EC 1.3.1.77
   2 NADP + (-)-Epigallocatechin ⇌ 4 H+ + 2 NADPH + Ephdine  (cytosol)
Subsystem: proanthocyanidins biosynthesis from flavanols

1. 5-Hydroxyisourate amidohydrolase, EC 3.5.2.17
   H2O + 5-Hydroxyisourate → H+ + 5-Hydroxy-2-oxo-4-ureido-2,5-dihydro-1H-imidazole-5-carboxylate  (cytosol)
Subsystem: urate conversion to allantoin I

1. 5-Hydroxyisourate amidohydrolase, EC 3.5.2.17
   H2O + 5-Hydroxyisourate → H+ + 5-Hydroxy-2-oxo-4-ureido-2,5-dihydro-1H-imidazole-5-carboxylate  (cytosol)
Subsystem: urate conversion to allantoin II

1. 5-Hydroxyisourate amidohydrolase, EC 3.5.2.17
   H2O + 5-Hydroxyisourate → H+ + 5-Hydroxy-2-oxo-4-ureido-2,5-dihydro-1H-imidazole-5-carboxylate  (cytosol)
Subsystem: urate conversion to allantoin III

1. L-2,4-diaminobutyrate:2-oxoglutarate 4-aminotransferase, EC 2.6.1.76
   L-Glutamate + L-Aspartate4-semialdehyde ⇌ 2-Oxoglutarate + L-2,4-Diaminobutyrate  (cytosol)
Subsystem: pyoverdine I biosynthesis

1. L-2,4-diaminobutyrate:2-oxoglutarate 4-aminotransferase, EC 2.6.1.76
   L-Glutamate + L-Aspartate4-semialdehyde ⇌ 2-Oxoglutarate + L-2,4-Diaminobutyrate  (cytosol)
Subsystem: rhizobactin 1021 biosynthesis

1. L-2,4-diaminobutyrate:2-oxoglutarate 4-aminotransferase, EC 2.6.1.76
   L-Glutamate + L-Aspartate4-semialdehyde ⇌ 2-Oxoglutarate + L-2,4-Diaminobutyrate  (cytosol)
Subsystem: ectoine degradation

1. L-2,4-diaminobutyrate:2-oxoglutarate 4-aminotransferase, EC 2.6.1.76
   L-Glutamate + L-Aspartate4-semialdehyde ⇌ 2-Oxoglutarate + L-2,4-Diaminobutyrate  (cytosol)
Subsystem: baumannoferrin biosynthesis

1. sulfoacetaldehyde:NAD+ oxidoreductase, EC 1.2.1.73
   H2O + NAD + Sulfoacetaldehyde ⇌ 2 H+ + NADH + Sulfoacetate  (cytosol)
   Genes: NZ_CP036532_1_2249264_2247795
Subsystem: sulfoacetaldehyde degradation II

1. S-(hydroxymethyl)glutathione dehydrogenase, EC 1.1.1.284
   NAD + S-(Hydroxymethyl)glutathione → H+ + NADH + S-Formylglutathione  (cytosol)
   Genes: NZ_CP036532_1_1157772_1158878
2. S-(hydroxymethyl)glutathione:NADP+ oxidoreductase, EC 1.1.1.284
   NADP + S-(Hydroxymethyl)glutathione → H+ + NADPH + S-Formylglutathione  (cytosol)
   Genes: NZ_CP036532_1_1157772_1158878
Subsystem: protein S-nitrosylation and denitrosylation

1. S-adenosyl-L-methionine:gamma-tocopherol 5-O-methyltransferase, EC 2.1.1.95
   S-Adenosyl-L-methionine + gamma-Tocopherol → H+ + S-Adenosyl-homocysteine + Vitamin E  (cytosol)
   Genes: NZ_CP036532_1_1632472_1631297
2. S-adenosyl-L-methionine:delta-tocopherol 5-O-methyltransferase, EC 2.1.1.95
   S-Adenosyl-L-methionine + delta-Tocopherol → H+ + S-Adenosyl-homocysteine + beta-Tocopherol  (cytosol)
   Genes: NZ_CP036532_1_1632472_1631297
Subsystem: vitamin E biosynthesis (tocotrienols)

1. (E)-octaprenyl-diphosphate:isopentenyl-diphosphate octaprenyltranstransferase, EC 2.5.1.84
   Isopentenyldiphosphate + Farnesylfarnesylgeraniol → PPi + H+ + Solanesyl diphosphate  (cytosol)
   Genes: NZ_CP036532_1_960554_959583
2. geranyl-diphosphate:isopentenyl-diphosphate transtransferase (adding 7 isopentenyl units), EC 2.5.1.84
   7 Isopentenyldiphosphate + Geranyldiphosphate → 7 PPi + 7 H+ + Solanesyl diphosphate  (cytosol)
   Genes: NZ_CP036532_1_960554_959583
Subsystem: nonaprenyl diphosphate biosynthesis I

1. (E)-octaprenyl-diphosphate:isopentenyl-diphosphate octaprenyltranstransferase, EC 2.5.1.84
   Isopentenyldiphosphate + Farnesylfarnesylgeraniol → PPi + H+ + Solanesyl diphosphate  (cytosol)
   Genes: NZ_CP036532_1_960554_959583
2. geranylgeranyl-diphosphate:isopentenyl-diphosphate transtransferase (adding 5 isopentenyl units), EC 2.5.1.85
   5 Isopentenyldiphosphate + Geranylgeranyl diphosphate → 5 PPi + 5 H+ + Solanesyl diphosphate  (cytosol)
Subsystem: nonaprenyl diphosphate biosynthesis II

1. 4-(Glutamylamino)butanoate amidohydrolase, EC 3.5.1.94
   H2O + gamma-Glutamyl-GABA ⇌ L-Glutamate + GABA  (cytosol)
2. glutamate putrescine ligase, EC 6.3.1.11
   ATP + L-Glutamate + Putrescine → Phosphate + H+ + ADP + gamma-L-Glutamylputrescine  (cytosol)
   Genes: NZ_CP036532_1_509701_508409 or NZ_CP036532_1_528240_526867
Subsystem: putrescine degradation II

1. Acetyl-CoA carbon-dioxide ligase, EC 2.1.3.15
   Acetyl-CoA + carboxybiotin → Malonyl-CoA + BIOT  (cytosol)
   Genes: NZ_CP036532_1_107686_106733 and NZ_CP036532_1_289880_290722
2. Acetyl-CoA:carbon-dioxide ligase (ADP-forming), EC 2.1.3.15
   Acetyl-CoA + Carboxybiotin-carboxyl-carrier protein → Malonyl-CoA + Holo-[carboxylase]  (cytosol)
   Genes: NZ_CP036532_1_107686_106733 and NZ_CP036532_1_289880_290722
Subsystem: candicidin biosynthesis

1. Malonyl-CoA:[acyl-carrier-protein] S-malonyltransferase, EC 2.3.1.86
   Malonyl-CoA + ACP → CoA + Malonyl-acyl-carrierprotein-  (cytosol)
   Genes: NZ_CP036532_1_441983_443503 or NZ_CP036532_1_918124_916592
Subsystem: fatty acid biosynthesis (plant mitochondria)

1. Malonyl-CoA:[acyl-carrier-protein] S-malonyltransferase, EC 2.3.1.86
   Malonyl-CoA + ACP → CoA + Malonyl-acyl-carrierprotein-  (cytosol)
   Genes: NZ_CP036532_1_441983_443503 or NZ_CP036532_1_918124_916592
Subsystem: mupirocin biosynthesis

1. Malonyl-CoA:[acyl-carrier-protein] S-malonyltransferase, EC 2.3.1.86
   Malonyl-CoA + ACP → CoA + Malonyl-acyl-carrierprotein-  (cytosol)
   Genes: NZ_CP036532_1_441983_443503 or NZ_CP036532_1_918124_916592
Subsystem: bryostatin biosynthesis

1. Malonyl-CoA:[acyl-carrier-protein] S-malonyltransferase, EC 2.3.1.86
   Malonyl-CoA + ACP → CoA + Malonyl-acyl-carrierprotein-  (cytosol)
   Genes: NZ_CP036532_1_441983_443503 or NZ_CP036532_1_918124_916592
Subsystem: pederin biosynthesis

1. Malonyl-CoA:[acyl-carrier-protein] S-malonyltransferase, EC 2.3.1.86
   Malonyl-CoA + ACP → CoA + Malonyl-acyl-carrierprotein-  (cytosol)
   Genes: NZ_CP036532_1_441983_443503 or NZ_CP036532_1_918124_916592
Subsystem: PWY-8438

1. FMN-dependent monooxygenase (taurine), EC 1.14.14.5
   O2 + Taurine + FMNH2 → H2O + H+ + FMN + Sulfite + Aminoacetaldehyde  (cytosol)
   Genes: NZ_CP036532_1_1412396_1413487
2. FMNH2-dependent monooxygenase, EC 1.14.14.5
   O2 + FMNH2 + Isethionate → H2O + H+ + FMN + Sulfite + Glycolaldehyde  (cytosol)
   Genes: NZ_CP036532_1_1412396_1413487
Subsystem: two-component alkanesulfonate monooxygenase

1. L-Glutamate:ferredoxin oxidoreductase (transaminating), EC 1.4.7.1
   2 H+ + 2-Oxoglutarate + L-Glutamine + 2 Reducedferredoxin → 2 L-Glutamate + 2 Oxidizedferredoxin  (cytosol)
   Genes: NZ_CP036532_1_3020982_3016336
Subsystem: L-glutamate biosynthesis V

1. Acyl-CoA hydrolase, EC 3.1.2.20
   H2O + Acyl-CoA → 2 H+ + CoA + Carboxylic acid  (cytosol)
   Genes: NZ_CP036532_1_3491785_3492636
2. 2-oxobutanoate:ferredoxin 2-oxidoreductase (CoA-propionylating), EC 1.2.7.1, 1.2.7.2
   CoA + 2-Oxobutyrate + 2 Oxidizedferredoxin → H+ + CO2 + Propionyl-CoA + 2 Reducedferredoxin  (cytosol)
Subsystem: 2-oxobutanoate degradation II

1. Acyl-CoA hydrolase, EC 3.1.2.20
   H2O + Acyl-CoA → 2 H+ + CoA + Carboxylic acid  (cytosol)
   Genes: NZ_CP036532_1_3491785_3492636
Subsystem: palmitoleate biosynthesis IV (fungi and animals)

1. Acyl-CoA hydrolase, EC 3.1.2.20
   H2O + Acyl-CoA → 2 H+ + CoA + Carboxylic acid  (cytosol)
   Genes: NZ_CP036532_1_3491785_3492636
Subsystem: acyl-CoA hydrolysis

1. Hydrogen:NAD+ oxidoreductase, EC 1.12.1.2
   NAD + H2 ⇌ H+ + NADH  (cytosol)
   Genes: NZ_CP036532_1_937073_938629
Subsystem: hydrogen oxidation II (aerobic, NAD)

1. Hydrogen:NAD+ oxidoreductase, EC 1.12.1.2
   NAD + H2 ⇌ H+ + NADH  (cytosol)
   Genes: NZ_CP036532_1_937073_938629
Subsystem: hydrogen production II

1. Ammonia:ferredoxin oxidoreductase, EC 1.7.7.1
   8 H+ + Nitrite + 6 Reducedferredoxin → 2 H2O + NH3 + 6 Oxidizedferredoxin  (cytosol)
Subsystem: nitrate reduction VI (assimilatory)

1. Ferredoxin:NADP+ oxidoreductase, EC 1.18.1.2, 1.6.7.1
   H+ + NADP + 2 Reducedferredoxin → NADPH + 2 Oxidizedferredoxin  (cytosol)
   Genes: NZ_CP036532_1_1029968_1029153
Subsystem: photosynthesis light reactions

1. pyruvate ferredoxin oxidoreductase, EC 1.2.7.1, 1.2.7.2
   H+ + CO2 + Acetyl-CoA + 2 Reducedferredoxin ⇌ Pyruvate + CoA + 2 Oxidizedferredoxin  (cytosol)
Subsystem: PYR-ACCOA-FROX

1. CoA:apo-[acyl-carrier-protein] pantetheinephosphotransferase, EC 2.7.8.7
   CoA + apo-ACP ⇌ H+ + Adenosine 3-5-bisphosphate + ACP  (cytosol)
Subsystem: acyl carrier protein activation

1. CoA:apo-[acyl-carrier-protein] pantetheinephosphotransferase, EC 2.7.8.7
   CoA + apo-ACP ⇌ H+ + Adenosine 3-5-bisphosphate + ACP  (cytosol)
Subsystem: acyl carrier protein metabolism

1. CoA:apo-[acyl-carrier-protein] pantetheinephosphotransferase, EC 2.7.8.7
   CoA + apo-ACP ⇌ H+ + Adenosine 3-5-bisphosphate + ACP  (cytosol)
Subsystem: petrobactin biosynthesis

1. Rubredoxin:NAD+ oxidoreductase, EC 1.18.1.3
   H+ + NAD + 2 Reduced rubredoxin ⇌ NADH + 2 Oxidized rubredoxin  (cytosol)
   Genes: NZ_CP036532_1_1028782_1027526
2. Ferredoxin:NAD oxidoreductase, EC 1.18.1.3
   H+ + NAD + 2 Reducedferredoxin → NADH + 2 Oxidizedferredoxin  (cytosol)
   Genes: NZ_CP036532_1_1028782_1027526
Subsystem: FD-NADH-OXIDO

1. NADH:ubiquinone oxidoreductase, EC 1.6.5.9
   H+ + NADH + Q → NAD + QH2  (cytosol)
   Genes: (NZ_CP036532_1_1496983_1498158 or NZ_CP036532_1_937490_938635) and NZ_CP036532_1_1502070_1503071 and NZ_CP036532_1_1506993_1508105
Subsystem: NADH to cytochrome bo oxidase electron transfer II

1. NADH:ubiquinone oxidoreductase, EC 1.6.5.9
   H+ + NADH + Q → NAD + QH2  (cytosol)
   Genes: (NZ_CP036532_1_1496983_1498158 or NZ_CP036532_1_937490_938635) and NZ_CP036532_1_1502070_1503071 and NZ_CP036532_1_1506993_1508105
Subsystem: NADH to cytochrome bd oxidase electron transfer II

1. NADH:ubiquinone oxidoreductase, EC 1.6.5.9
   H+ + NADH + Q → NAD + QH2  (cytosol)
   Genes: (NZ_CP036532_1_1496983_1498158 or NZ_CP036532_1_937490_938635) and NZ_CP036532_1_1502070_1503071 and NZ_CP036532_1_1506993_1508105
Subsystem: nitrate reduction VIIIb (dissimilatory)

1. NADH:ubiquinone oxidoreductase, EC 1.6.5.9
   H+ + NADH + Q → NAD + QH2  (cytosol)
   Genes: (NZ_CP036532_1_1496983_1498158 or NZ_CP036532_1_937490_938635) and NZ_CP036532_1_1502070_1503071 and NZ_CP036532_1_1506993_1508105
Subsystem: menaquinol-4 biosynthesis II

1. Hydrogen:Coenzyme F420 oxidoreductase, EC 1.12.98.1
   H2 + Coenzyme F420 → Reduced coenzyme F420  (cytosol)
   Genes: NZ_CP036532_1_225014_226171
Subsystem: coenzyme B/coenzyme M regeneration I (methanophenazine-dependent)

1. L-Serine:tRNA(Ser) ligase (AMP-forming), EC 6.1.1.11
   ATP + L-Serine + tRNA(Ser) ⇌ PPi + 2 H+ + AMP + L-Seryl-tRNA(Ser)  (cytosol)
   Genes: NZ_CP036532_1_2149964_2148690
Subsystem: L-selenocysteine biosynthesis I (bacteria)

1. L-Serine:tRNA(Ser) ligase (AMP-forming), EC 6.1.1.11
   ATP + L-Serine + tRNA(Ser) ⇌ PPi + 2 H+ + AMP + L-Seryl-tRNA(Ser)  (cytosol)
   Genes: NZ_CP036532_1_2149964_2148690
Subsystem: L-selenocysteine biosynthesis II (archaea and eukaryotes)

1. UDP-alpha-D-glucose:glycogenin alpha-D-glucosyltransferase, EC 2.4.1.186, 2.4.1.112
   UDP-glucose + Glycogenin ⇌ UDP + alpha-D-Glucosylglycogenin  (cytosol)
   Genes: NZ_CP036532_1_3427875_3428711
Subsystem: glycogen biosynthesis II (from UDP-D-Glucose)

1. tRNA-guanine:queuine tRNA-ribosyltransferase, EC 2.4.2.29
   Base Q + tRNA guanine ⇌ H+ + Guanine + tRNA queuine  (cytosol)
   Genes: NZ_CP036532_1_1802077_1803141
Subsystem: queuosine biosynthesis

1. tRNA-guanine:queuine tRNA-ribosyltransferase, EC 2.4.2.29
   Base Q + tRNA guanine ⇌ H+ + Guanine + tRNA queuine  (cytosol)
   Genes: NZ_CP036532_1_1802077_1803141
Subsystem: queuosine biosynthesis III (queuosine salvage)

1. Aminoacyl-tRNA aminoacylhydrolase, EC 3.1.1.29
   H2O + N-Substituted aminoacyl-tRNA ⇌ H+ + tRNA + N-Substituted amino acid  (cytosol)
   Genes: NZ_CP036532_1_2823726_2824298
Subsystem: L-cysteine biosynthesis II (tRNA-dependent)

1. Atrazine chlorohydrolase, EC 3.8.1.8
   H2O + Atrazine ⇌ H+ + Cl- + Hydroxyatrazine  (cytosol)
Subsystem: atrazine degradation III

1. rxn07474, EC 2.6.1.92, 2.6.1.87
   L-Glutamate + UDP-L-Ara4O ⇌ 2-Oxoglutarate + UDP-L-Ara4N  (cytosol)
   Genes: NZ_CP036532_1_1913874_1915028
Subsystem: polymyxin resistance

1. octanoyl-[acp]:protein N6-octanoyltransferase, EC 2.3.1.181
   Octanoyl-ACP + Apoprotein → H+ + ACP + Protein N6-(octanoyl)lysine  (cytosol)
   Genes: NZ_CP036532_1_2061457_2062101
Subsystem: PWY0-501-1

1. octanoyl-[acp]:protein N6-octanoyltransferase, EC 2.3.1.181
   Octanoyl-ACP + Apoprotein → H+ + ACP + Protein N6-(octanoyl)lysine  (cytosol)
   Genes: NZ_CP036532_1_2061457_2062101
Subsystem: lipoate biosynthesis and incorporation I

1. octanoyl-[acp]:protein N6-octanoyltransferase, EC 2.3.1.181
   Octanoyl-ACP + Apoprotein → H+ + ACP + Protein N6-(octanoyl)lysine  (cytosol)
   Genes: NZ_CP036532_1_2061457_2062101
Subsystem: lipoate biosynthesis and incorporation III (Bacillus)

1. octanoyl-[acp]:protein N6-octanoyltransferase, EC 2.3.1.181
   Octanoyl-ACP + Apoprotein → H+ + ACP + Protein N6-(octanoyl)lysine  (cytosol)
   Genes: NZ_CP036532_1_2061457_2062101
Subsystem: lipoate biosynthesis and incorporation (yeast)

1. (2E,6E)-farnesyl-diphosphate diphosphate-lyase [(+)-epi-isozizaene-forming], EC 4.2.3.37
   Farnesyldiphosphate ⇌ PPi + H+ + epi-Isozizaene  (cytosol)
Subsystem: albaflavenone biosynthesis

1. ATP:(R)-glycerate 2-phosphotransferase, EC 2.7.1.165
   ATP + Glycerate → H+ + ADP + 2-Phospho-D-glycerate  (cytosol)
   Genes: NZ_CP036532_1_2638865_2637639
Subsystem: 2-O-alpha-mannosyl-D-glycerate degradation

1. Glycolate oxidase, EC 1.1.99.14
   Glycolate + Ubiquinone-8 → Glyoxalate + Ubiquinol-8  (cytosol)
   Genes: NZ_CP036532_1_492710_491442 and NZ_CP036532_1_495820_494390
2. Glycolate:(FAD) 2-oxidoreductase, EC 1.1.99.14
   H+ + FAD + Glycolate → Glyoxalate + FADH2  (cytosol)
   Genes: NZ_CP036532_1_492710_491442 and NZ_CP036532_1_495820_494390
Subsystem: glycolate and glyoxylate degradation III

1. (2E,6E)-farnesyl-diphosphate:isopentenyl-diphosphate farnesyltranstransferase (adding 5 isopentenyl units), EC 2.5.1.90
   Farnesyldiphosphate + 5 Isopentenyldiphosphate → 5 PPi + 5 H+ + Farnesylfarnesylgeraniol  (cytosol)
   Genes: NZ_CP036532_1_960554_959583
Subsystem: octaprenyl diphosphate biosynthesis

1. acetyl-CoA:acetoin O-acetyltransferase, EC 2.3.1.190
   NAD + CoA + ACTN → H+ + NADH + Acetyl-CoA + Acetaldehyde  (cytosol)
   Genes: (NZ_CP036532_1_1807761_1808723 or NZ_CP036532_1_3353459_3352578) and (NZ_CP036532_1_1809181_1810125 or NZ_CP036532_1_907990_908997)
Subsystem: acetoin degradation

1. (2E,6E)-farnesyl-diphosphate:isopentenyl-diphosphate farnesyltranstransferase (adding 7 isopentenyl units), EC 2.5.1.91
   Farnesyldiphosphate + 7 Isopentenyldiphosphate → 7 PPi + 7 H+ + all trans Decaprenyl diphosphate  (cytosol)
Subsystem: all-trans-decaprenyl diphosphate biosynthesis

1. malolactic enzyme, EC 4.1.1.101
   H+ + L-Malate → CO2 + L-Lactate  (cytosol)
   Genes: NZ_CP036532_1_2189591_2190793 or NZ_CP036532_1_625217_626428
Subsystem: L-malate degradation I

1. (2E,6E)-farnesyl-diphosphate:isopentenyl-diphosphate farnesyltranstransferase (adding 3 isopentenyl units), EC 2.5.1.83
   Farnesyldiphosphate + 3 Isopentenyldiphosphate → 3 PPi + 3 H+ + all-trans-Hexaprenyl diphosphate  (cytosol)
Subsystem: hexaprenyl diphosphate biosynthesis

1. 1-hydroxyphenazine synthase, EC 1.14.13.218
   H+ + O2 + NADH + phenazine-1-carboxylic acid ⇌ H2O + CO2 + NAD + 1-hydroxyphenazine  (cytosol)
   Genes: NZ_CP036532_1_579162_579908
Subsystem: 4-toluenecarboxylate degradation

1. 1-hydroxyphenazine synthase, EC 1.14.13.218
   H+ + O2 + NADH + phenazine-1-carboxylic acid ⇌ H2O + CO2 + NAD + 1-hydroxyphenazine  (cytosol)
   Genes: NZ_CP036532_1_579162_579908
Subsystem: L-carnitine degradation I

1. 1-hydroxyphenazine synthase, EC 1.14.13.218
   H+ + O2 + NADH + phenazine-1-carboxylic acid ⇌ H2O + CO2 + NAD + 1-hydroxyphenazine  (cytosol)
   Genes: NZ_CP036532_1_579162_579908
Subsystem: citrate lyase activation

1. L-methionine:2-oxo-acid aminotransferase, EC 2.6.1.88
   L-Methionine + 2-Oxo acid ⇌ H+ + 4-methylthio 2-oxobutyrate + L-Amino acid  (cytosol)
Subsystem: L-homomethionine biosynthesis

1. L-methionine:2-oxo-acid aminotransferase, EC 2.6.1.88
   L-Methionine + 2-Oxo acid ⇌ H+ + 4-methylthio 2-oxobutyrate + L-Amino acid  (cytosol)
Subsystem: dimethylsulfoniopropanoate biosynthesis III (algae and phytoplankton)

1. L-erythro-4-Hydroxyglutamate:2-oxoglutarate aminotransferase, EC 2.6.1.1
   2-Oxoglutarate + (2S,4R)-2-amino-4-hydroxypentanedioate ⇌ L-Glutamate + (2R)-2-hydroxy-4-oxopentanedioate  (cytosol)
   Genes: NZ_CP036532_1_2778055_2776874 or NZ_CP036532_1_3059299_3058163
2. D-4-Hydroxy-2-oxoglutarate glyoxylate-lyase, EC 4.1.1.112, 4.1.1.3, 7.2.4.2
   (2R)-2-hydroxy-4-oxopentanedioate ⇌ Pyruvate + Glyoxalate  (cytosol)
   Genes: NZ_CP036532_1_3471193_3473034
Subsystem: trans-4-hydroxy-L-proline degradation I

1. sucrose alpha-glucohydrolase, EC 3.2.1.26, 3.2.1.48
   H2O + Sucrose → ALPHA-D-GLUCOSE + FRUCTOSE  (cytosol)
Subsystem: inulin degradation

1. D-Mannitol-1-phosphate:NAD+ 5-oxidoreductase, EC 1.1.1.140
   NAD + D-mannitol-1-phosphate ⇌ H+ + NADH + 6-O-phosphonato-beta-D-fructofuranose  (cytosol)
Subsystem: mannitol degradation I

1. S-adenosyl-L-methionine:1,2-diacyl-sn-glycerol 3-amino-3-carboxypropyltransferase
   H+ + 5-Methylthioadenosine + DGHS → S-Adenosyl-L-methionine + 1,2-Diacyl-sn-glycerol  (cytosol)
   Genes: NZ_CP036532_1_931113_929899
Subsystem: diacylglyceryl-N,N,N-trimethylhomoserine biosynthesis

1. L-glutamate:coenzyme gamma-F420-2 (ADP-forming), EC 6.3.2.32
   ATP + L-Glutamate + Coenzyme F420 → Phosphate + H+ + ADP + 5-O-({[(2S)-1-{[(1S)-1-carboxylato-4-{[(1S)-1-carboxylato-4-{[(1S)-1,3-dicarboxylatopropyl]amino}-4-oxobutyl]amino}-4-oxobutyl]amino}-1-oxopropan-2-yl]oxy}phosphinato)-1-deoxy-1-(8-hydroxy-2,4-dioxo-2H-pyrimido[4,5-b]quinolin-3-id-10(4H)-yl)-D-ribitol  (cytosol)
   Genes: NZ_CP036532_1_567176_568042
Subsystem: F420-3-BIOSYN-ARCHAEA

1. alpha-D-glucosyl-3-phospho-D-glycerate phosphohydrolase, EC 3.1.3.85
   H2O + (2R)-2-(alpha-D-Glucopyranosyloxy)-3-(phosphonooxy)propanoate → Phosphate + (2R)-2-(alpha-D-glucopyranosyloxy)-3-hydroxypropanoate  (cytosol)
Subsystem: glucosylglycerate biosynthesis I

1. ADP-ribose 1''-phosphate phosphohydrolase, EC 3.1.3.84
   H2O + ADP ribose 1''-phosphate → Phosphate + ADPribose  (cytosol)
Subsystem: tRNA splicing I

1. RXN-9787, EC 2.8.1.7
   L-Cysteine + a [ThiI sulfur-carrier protein]-L-cysteine → L-Alanine + a ThiI persulfide  (cytosol)
   Genes: NZ_CP036532_1_1983254_1982061
2. RXN-9788, EC 2.8.1.7
   2 Reducedferredoxin + a ThiI persulfide + Adenylated-ThiS-Proteins → AMP + 2 Oxidizedferredoxin + a [ThiI sulfur-carrier protein]-L-cysteine + C-terminal Gly-NH-CH(2)-C(O)SH residue  (cytosol)
   Genes: NZ_CP036532_1_1983254_1982061
Subsystem: L-alanine biosynthesis III

1. RXN-9787, EC 2.8.1.7
   L-Cysteine + a [ThiI sulfur-carrier protein]-L-cysteine → L-Alanine + a ThiI persulfide  (cytosol)
   Genes: NZ_CP036532_1_1983254_1982061
2. RXN-9788, EC 2.8.1.7
   2 Reducedferredoxin + a ThiI persulfide + Adenylated-ThiS-Proteins → AMP + 2 Oxidizedferredoxin + a [ThiI sulfur-carrier protein]-L-cysteine + C-terminal Gly-NH-CH(2)-C(O)SH residue  (cytosol)
   Genes: NZ_CP036532_1_1983254_1982061
Subsystem: molybdopterin biosynthesis

1. RXN-9787, EC 2.8.1.7
   L-Cysteine + a [ThiI sulfur-carrier protein]-L-cysteine → L-Alanine + a ThiI persulfide  (cytosol)
   Genes: NZ_CP036532_1_1983254_1982061
2. RXN-9788, EC 2.8.1.7
   2 Reducedferredoxin + a ThiI persulfide + Adenylated-ThiS-Proteins → AMP + 2 Oxidizedferredoxin + a [ThiI sulfur-carrier protein]-L-cysteine + C-terminal Gly-NH-CH(2)-C(O)SH residue  (cytosol)
   Genes: NZ_CP036532_1_1983254_1982061
Subsystem: [2Fe-2S] iron-sulfur cluster biosynthesis

1. RXN-9787, EC 2.8.1.7
   L-Cysteine + a [ThiI sulfur-carrier protein]-L-cysteine → L-Alanine + a ThiI persulfide  (cytosol)
   Genes: NZ_CP036532_1_1983254_1982061
2. RXN-9788, EC 2.8.1.7
   2 Reducedferredoxin + a ThiI persulfide + Adenylated-ThiS-Proteins → AMP + 2 Oxidizedferredoxin + a [ThiI sulfur-carrier protein]-L-cysteine + C-terminal Gly-NH-CH(2)-C(O)SH residue  (cytosol)
   Genes: NZ_CP036532_1_1983254_1982061
Subsystem: tRNA-uridine 2-thiolation and selenation (bacteria)

1. RXN-9787, EC 2.8.1.7
   L-Cysteine + a [ThiI sulfur-carrier protein]-L-cysteine → L-Alanine + a ThiI persulfide  (cytosol)
   Genes: NZ_CP036532_1_1983254_1982061
2. RXN-9788, EC 2.8.1.7
   2 Reducedferredoxin + a ThiI persulfide + Adenylated-ThiS-Proteins → AMP + 2 Oxidizedferredoxin + a [ThiI sulfur-carrier protein]-L-cysteine + C-terminal Gly-NH-CH(2)-C(O)SH residue  (cytosol)
   Genes: NZ_CP036532_1_1983254_1982061
Subsystem: bis(guanylyl molybdopterin) cofactor sulfurylation

1. RXN-9787, EC 2.8.1.7
   L-Cysteine + a [ThiI sulfur-carrier protein]-L-cysteine → L-Alanine + a ThiI persulfide  (cytosol)
   Genes: NZ_CP036532_1_1983254_1982061
2. RXN-9788, EC 2.8.1.7
   2 Reducedferredoxin + a ThiI persulfide + Adenylated-ThiS-Proteins → AMP + 2 Oxidizedferredoxin + a [ThiI sulfur-carrier protein]-L-cysteine + C-terminal Gly-NH-CH(2)-C(O)SH residue  (cytosol)
   Genes: NZ_CP036532_1_1983254_1982061
Subsystem: cytidylyl molybdenum cofactor sulfurylation

1. formate:CoB-CoM heterodisulfide,ferredoxin reductase, EC 1.8.98.6
   H+ + 2 Formate + 2 Oxidizedferredoxin + CoM-S-S-CoB → 2 CO2 + 2 Reducedferredoxin + CoM + HTP  (cytosol)
   Genes: NZ_CP036532_1_940123_943038
Subsystem: coenzyme B/coenzyme M regeneration V (formate-dependent)

1. sulfoquinovose isomerase, EC 5.3.1.31
   6-deoxy-6-sulfo-D-glucopyranose ⇌ 6-deoxy-6-sulfo-D-fructofuranose  (cytosol)
Subsystem: sulfoquinovose degradation I

1. sulfoquinovose isomerase, EC 5.3.1.31
   6-deoxy-6-sulfo-D-glucopyranose ⇌ 6-deoxy-6-sulfo-D-fructofuranose  (cytosol)
Subsystem: sulfoquinovose degradation III

1. sulfoquinovose isomerase, EC 5.3.1.31
   6-deoxy-6-sulfo-D-glucopyranose ⇌ 6-deoxy-6-sulfo-D-fructofuranose  (cytosol)
Subsystem: sulfoquinovose degradation V

1. sulfoquinovose isomerase, EC 5.3.1.31
   6-deoxy-6-sulfo-D-glucopyranose ⇌ 6-deoxy-6-sulfo-D-fructofuranose  (cytosol)
Subsystem: sulfoquinovose degradation VI

1. Extracellular xylooligosaccharide degradation, EC 3.2.1.37
   9 H2O + Xylan-b-1-4-e0 → 10 Xylose  (extracellular space)
   Genes: NZ_CP036532_1_1730746_1729448
Subsystem: (1,4)-beta-D-xylan degradation